NAD(+) biosynthesis in Bartonella clarridgeiae 73

Class: Cofactor biosynthesis. Proteins placed by automatic annotation (unreviewed entries).

Sub-pathway: nicotinate D-ribonucleotide from nicotinate
Step 1 of 1: nicotinate phosphoribosyltransferase (EC 6.3.4.21). Genes: pncB (BARCL_0099, E6YFZ2)
  5-phospho-alpha-D-ribose 1-diphosphate + nicotinate + ATP + H2O = nicotinate beta-D-ribonucleotide + ADP + phosphate + diphosphate [RHEA:36163]

Sub-pathway: deamido-NAD(+) from nicotinate D-ribonucleotide
Step 1 of 1: nicotinate-nucleotide adenylyltransferase (EC 2.7.7.18). Genes: nadD (BARCL_1110, E6YIV3)
  nicotinate beta-D-ribonucleotide + ATP + H(+) = deamido-NAD(+) + diphosphate [RHEA:22860]

Sub-pathway: NAD(+) from deamido-NAD(+) (L-Gln route)
Step 1 of 1: NAD(+) synthase (glutamine-hydrolyzing) (EC 6.3.5.1). Genes: nadE (BARCL_0856, E6YI49)
  deamido-NAD(+) + L-glutamine + ATP + H2O = L-glutamate + AMP + diphosphate + NAD(+) + H(+) [RHEA:24384]
